AGORA2 Reyranella soli NBRC 108950: Naphthalene degradation
Organism: Reyranella soli NBRC 108950
3 reactions and 6 genes.

reaction | equation | compartment | EC | gene rule | PMID
HSNOOX: salicylate,NADH:oxygen oxidoreductase | 4-Hydroxymethylsalicylate + 2 H+ + NADH + O2 → 4-Hydroxymethylcatechol + CO2 + H2O + NAD+ | cytosol | 1.14.13.1 | Reyranella_soli_NBRC_108950__.RAST.CDS.1732 or Reyranella_soli_NBRC_108950__.RAST.CDS.5892 or Reyranella_soli_NBRC_108950__.RAST.CDS.4728 or Reyranella_soli_NBRC_108950__.RAST.CDS.4322 or Reyranella_soli_NBRC_108950__.RAST.CDS.2470 or Reyranella_soli_NBRC_108950__.RAST.CDS.2943 | -
MCREAOOX: salicylate,NADH:oxygen oxidoreductase | 2 H+ + m-Cresotic acid + NADH + O2 → 4-Methylcatechol + CO2 + H2O + NAD+ | cytosol | 1.14.13.1 | Reyranella_soli_NBRC_108950__.RAST.CDS.5892 or Reyranella_soli_NBRC_108950__.RAST.CDS.1732 or Reyranella_soli_NBRC_108950__.RAST.CDS.4728 or Reyranella_soli_NBRC_108950__.RAST.CDS.2470 or Reyranella_soli_NBRC_108950__.RAST.CDS.4322 or Reyranella_soli_NBRC_108950__.RAST.CDS.2943 | -
SNOOX: salicylate,NADH:oxygen oxidoreductase | 3-Methylsalicylate + 2 H+ + NADH + O2 → 3-Methylcatechol + CO2 + H2O + NAD+ | cytosol | 1.14.13.1 | Reyranella_soli_NBRC_108950__.RAST.CDS.2943 or Reyranella_soli_NBRC_108950__.RAST.CDS.4322 or Reyranella_soli_NBRC_108950__.RAST.CDS.2470 or Reyranella_soli_NBRC_108950__.RAST.CDS.4728 or Reyranella_soli_NBRC_108950__.RAST.CDS.1732 or Reyranella_soli_NBRC_108950__.RAST.CDS.5892 | -

Genes: Reyranella_soli_NBRC_108950__.RAST.CDS.1732, Reyranella_soli_NBRC_108950__.RAST.CDS.5892, Reyranella_soli_NBRC_108950__.RAST.CDS.4728, Reyranella_soli_NBRC_108950__.RAST.CDS.4322, Reyranella_soli_NBRC_108950__.RAST.CDS.2470, Reyranella_soli_NBRC_108950__.RAST.CDS.2943